Organism: Actinomadura hallensis. Proteins placed by automatic annotation (unreviewed entries).

Other members. Genes: pafA (FHX41_3053, A0A543IFK6)

Pathway: protein pupylation (protein modification) in Actinomadura hallensis.
